Formaldehyde degradation in Fusarium proliferatum ET1

Class: One-carbon metabolism. Proteins placed by automatic annotation (unreviewed entries).

Sub-pathway: formate from formaldehyde (glutathione route)
Step 1 of 3: S-(hydroxymethyl)glutathione synthase (EC 4.4.1.22). Genes: FPRO_10969 (A0A1L7VNY6)
  S-(hydroxymethyl)glutathione = glutathione + formaldehyde [RHEA:22488]
